Monobactam biosynthesis - Mycobacterium malmoense
KEGG pathway mmam00261
Organism: Mycobacterium malmoense (Prokaryotes > Bacteria > Actinomycetota > Mycobacterium)
Projected from a reference pathway through KEGG orthologs, so not all of it need apply to this organism.
Class: Metabolism > Biosynthesis of other secondary metabolites

Monobactams are beta-lactam antibiotics containing a monocyclic beta-lactam nucleus, which is structurally different from penicillin and cephalosporin core structures with another fused ring. This diagram shows biosynthesis of nocardicin A, a naturally occurring monobactam, via the pentapeptide formed by condensation of L-4-hydroxyphenylglycine (L-pHPG), L-arginine and L-serine. Other naturally occurring monobactams are also shown but the biosynthetic pathway is not yet fully characterized. Sulfazecin and other 3-aminomonobactamic acid derivatives are derived from serine or threonine, and tabtoxinine-beta-lactam is a phytotoxin. Aztreonam, a synthetic monobactam originally isolated as SQ 26,180 from Chromobacterium violaceum, is the first clinically used monobactam.

## Reactions
  L-4-Hydroxyphenylglycine + L-Arginine + L-Serine => Nocardicin G. 5 ATP + 3 L-4-Hydroxyphenylglycine + L-Arginine + L-Serine + H2O <=> 5 AMP + 5 Diphosphate + Nocardicin G + L-4-Hydroxyphenylglycyl-L-arginine (R10880). Catalysed by MbtH protein: K3U93_15745.
  L-Aspartate => 4-Phospho-L-aspartate. ATP + L-Aspartate <=> ADP + 4-Phospho-L-aspartate (R00480, EC 2.7.2.4). Catalysed by aspartate kinase: K3U93_23465.
  Sulfate => Adenylyl sulfate. ATP + Sulfate <=> Diphosphate + Adenylyl sulfate (R00529, EC 2.7.7.4). Catalysed by bifunctional enzyme CysN/CysC: cysC (K3U93_17735), cysC (K3U93_18305); sulfate adenylyltransferase subunit 2: cysD (K3U93_17740), cysD (K3U93_18300); sulfate adenylyltransferase: sat (K3U93_18370).
  Pyruvate + L-Aspartate 4-semialdehyde => (2S,4S)-4-Hydroxy-2,3,4,5-tetrahydrodipicolinate. L-Aspartate 4-semialdehyde + Pyruvate <=> (2S,4S)-4-Hydroxy-2,3,4,5-tetrahydrodipicolinate + H2O (R10147, EC 4.3.3.7). Catalysed by 4-hydroxy-tetrahydrodipicolinate synthase: K3U93_17185, dapA (K3U93_08700), K3U93_09675.
  (2S,4S)-4-Hydroxy-2,3,4,5-tetrahydrodipicolinate => 2,3,4,5-Tetrahydrodipicolinate. 2,3,4,5-Tetrahydrodipicolinate + NAD+ + H2O <=> (2S,4S)-4-Hydroxy-2,3,4,5-tetrahydrodipicolinate + NADH + H+ (R04198, EC 1.17.1.8). Catalysed by 4-hydroxy-tetrahydrodipicolinate reductase: K3U93_08575, dapB (K3U93_08600).
  (2S,4S)-4-Hydroxy-2,3,4,5-tetrahydrodipicolinate => 2,3,4,5-Tetrahydrodipicolinate. 2,3,4,5-Tetrahydrodipicolinate + NADP+ + H2O <=> (2S,4S)-4-Hydroxy-2,3,4,5-tetrahydrodipicolinate + NADPH + H+ (R04199, EC 1.17.1.8). Catalysed by 4-hydroxy-tetrahydrodipicolinate reductase: K3U93_08575, dapB.

## Other genes on the map
  K3U93_23460: aspartate-semialdehyde dehydrogenase [K00133; EC 1.2.1.11]
